Organism: Pseudovibrio axinellae. Proteins placed by automatic annotation (unreviewed entries).

Other members. Genes: efp (PsAD2_01315, A0A161VA33)

Pathway: polypeptide chain elongation (protein biosynthesis) in Pseudovibrio axinellae.
